Organism: Oryza sativa Kitaake
Source: MapMan bin assignment (PLAZA 5.0)

Cyclic pyranopterin monophosphate synthase (2):
OsKitaake02g113200, OsKitaake12g140200

Accessory protein (1):
OsKitaake04g155600

MapMan bin: Coenzyme metabolism > molybdenum cofactor biosynthesis > precursor Z biosynthesis
Identifier: 7.1.1
Parent bin: Coenzyme metabolism > molybdenum cofactor biosynthesis
Child terms with annotated genes: Coenzyme metabolism > molybdenum cofactor biosynthesis > precursor Z biosynthesis > cyclic pyranopterin monophosphate synthase (CNX2) (2); Coenzyme metabolism > molybdenum cofactor biosynthesis > precursor Z biosynthesis > accessory protein (CNX3) (1)
